# RNA biosynthesis > RNA polymerase II-dependent transcription > transcription initiation > TFIIa basal transcription factor heterodimer > small subunit

Organism: Aquilegia oxysepala
Source: MapMan bin assignment (PLAZA 5.0)

Genes assigned to this bin (2):
- Aqoxy2G03242
- Aqoxy6G00666

Identifier: 15.3.3.1.2
Parent bin: RNA biosynthesis > RNA polymerase II-dependent transcription > transcription initiation > TFIIa basal transcription factor heterodimer
